Organism: Trochodendron aralioides
Source: MapMan bin assignment (PLAZA 5.0)

Genes assigned to this bin (2):
- TAR626G0433
- TAR667G0005

MapMan bin: Amino acid metabolism > degradation > lysine > piperideine-6-carboxylate dehydrogenase
Identifier: 4.2.4.2
Parent bin: Amino acid metabolism > degradation > lysine
